Pathway: Protein processing in endoplasmic reticulum - Microvirga sp. 17 mud 1-3
KEGG pathway miv04141
Organism: Microvirga sp. 17 mud 1-3 (Prokaryotes > Bacteria > Alphaproteobacteria > Microvirga)
Projected from a reference pathway through KEGG orthologs, so not all of it need apply to this organism.
Class: Genetic Information Processing > Folding, sorting and degradation

[Genes]
- C4E04_19955: AAA family ATPase [K13525]
- C4E04_01580: type III effector protein [K13993]
